Organism: Sphingomonas sinipercae. Proteins placed by automatic annotation (unreviewed entries).

Sub-pathway: (S)-malate from isocitrate
Step 2 of 2: malate synthase (EC 2.3.3.9). Genes: aceB (G7078_01125, A0A6G7ZKT3)
  glyoxylate + acetyl-CoA + H2O = (S)-malate + CoA + H(+) [RHEA:18181]

Pathway: glyoxylate cycle (carbohydrate metabolism) in Sphingomonas sinipercae.
